# Amino acid metabolism > degradation > branched-chain amino acid > branched-chain aminotransferase (BCAT)

Organism: Acer truncatum
Source: MapMan bin assignment (PLAZA 5.0)

Genes assigned to this bin (6):
- Atru.chr13.890
- Atru.chr13.894
- Atru.chr13.895
- Atru.chr13.896
- Atru.chr3.1078
- Atru.chr5.2198

Identifier: 4.2.7.1
Parent bin: Amino acid metabolism > degradation > branched-chain amino acid
